# Fatty acid biosynthesis - Brucella intermedia
KEGG pathway oin00061
Organism: Brucella intermedia (Prokaryotes > Bacteria > Alphaproteobacteria > Brucella)
Genes are placed on KEGG's reference pathway by orthology. The organism may not use every step.
Class: Metabolism > Lipid metabolism

[Fatty acid biosynthesis, elongation (module M00083, complete in this genome)]
(1) Acetyl-[acyl-carrier protein] + Malonyl-[acyl-carrier protein] => Acetoacetyl-[acp]. Acetyl-[acyl-carrier protein] + Malonyl-[acyl-carrier protein] <=> Acetoacetyl-[acp] + CO2 + Acyl-carrier protein (R04355, EC 2.3.1.179, 2.3.1.41). Catalysed by 3-oxoacyl-[acyl-carrier-protein] synthase I: fabB (IAR37_02570); 3-oxoacyl-[acyl-carrier-protein] synthase II: fabF (IAR37_05550), IAR37_07675, IAR37_07680.
(2) Acetoacetyl-[acp] <=> (3R)-3-Hydroxybutanoyl-[acyl-carrier protein]. (3R)-3-Hydroxybutanoyl-[acyl-carrier protein] + NADP+ <=> Acetoacetyl-[acp] + NADPH + H+ (R04533, EC 1.1.1.100). Catalysed by 3-oxoacyl-[acyl-carrier protein] reductase: fabG (IAR37_05540), IAR37_08200, IAR37_09310, IAR37_12950, IAR37_16090, IAR37_18995, fabG (IAR37_21290), IAR37_22780.
(3) (3R)-3-Hydroxybutanoyl-[acyl-carrier protein] <=> But-2-enoyl-[acyl-carrier protein]. (3R)-3-Hydroxybutanoyl-[acyl-carrier protein] <=> But-2-enoyl-[acyl-carrier protein] + H2O (R04428, EC 4.2.1.59). Catalysed by 3-hydroxyacyl-[acyl-carrier protein] dehydratase / trans-2-decenoyl-[acyl-carrier protein] isomerase: fabA (IAR37_02575); 3-hydroxyacyl-[acyl-carrier-protein] dehydratase: fabZ (IAR37_09630).
(4) But-2-enoyl-[acyl-carrier protein] <=> Butyryl-[acp]. Butyryl-[acp] + NAD+ <=> But-2-enoyl-[acyl-carrier protein] + NADH + H+ (R04429, EC 1.3.1.9). Catalysed by enoyl-[acyl-carrier protein] reductase I: fabI (IAR37_02565), fabI (IAR37_05355). Alternatively: Butyryl-[acp] + NADP+ <=> But-2-enoyl-[acyl-carrier protein] + NADPH + H+ (R04430, EC 1.3.1.10). Catalysed by enoyl-[acyl-carrier protein] reductase I: fabI.
(5) Butyryl-[acp] + Malonyl-[acyl-carrier protein] => 3-Oxohexanoyl-[acp]. Butyryl-[acp] + Malonyl-[acyl-carrier protein] <=> 3-Oxohexanoyl-[acp] + CO2 + Acyl-carrier protein (R04952, EC 2.3.1.179, 2.3.1.41). Catalysed by 3-oxoacyl-[acyl-carrier-protein] synthase I: fabB; 3-oxoacyl-[acyl-carrier-protein] synthase II: fabF, IAR37_07675, IAR37_07680.
(6) 3-Oxohexanoyl-[acp] <=> (3R)-3-Hydroxyhexanoyl-[acyl-carrier protein]. (3R)-3-Hydroxyhexanoyl-[acyl-carrier protein] + NADP+ <=> 3-Oxohexanoyl-[acp] + NADPH + H+ (R04953, EC 1.1.1.100). Catalysed by 3-oxoacyl-[acyl-carrier protein] reductase: fabG, IAR37_08200, IAR37_09310, IAR37_12950, IAR37_16090, IAR37_18995, IAR37_22780.
(7) (3R)-3-Hydroxyhexanoyl-[acyl-carrier protein] <=> trans-Hex-2-enoyl-[acp]. (3R)-3-Hydroxyhexanoyl-[acyl-carrier protein] <=> trans-Hex-2-enoyl-[acp] + H2O (R04954, EC 4.2.1.59). Catalysed by 3-hydroxyacyl-[acyl-carrier protein] dehydratase / trans-2-decenoyl-[acyl-carrier protein] isomerase: fabA; 3-hydroxyacyl-[acyl-carrier-protein] dehydratase: fabZ.
(8) trans-Hex-2-enoyl-[acp] <=> Hexanoyl-[acp]. Hexanoyl-[acp] + NAD+ <=> trans-Hex-2-enoyl-[acp] + NADH + H+ (R04955, EC 1.3.1.9). Catalysed by enoyl-[acyl-carrier protein] reductase I: fabI. Alternatively: Hexanoyl-[acp] + NADP+ <=> trans-Hex-2-enoyl-[acp] + NADPH + H+ (R04956, EC 1.3.1.10). Catalysed by enoyl-[acyl-carrier protein] reductase I: fabI.
(9) Hexanoyl-[acp] + Malonyl-[acyl-carrier protein] => 3-Oxooctanoyl-[acp]. Hexanoyl-[acp] + Malonyl-[acyl-carrier protein] <=> 3-Oxooctanoyl-[acp] + CO2 + Acyl-carrier protein (R04957, EC 2.3.1.179, 2.3.1.41). Catalysed by 3-oxoacyl-[acyl-carrier-protein] synthase I: fabB; 3-oxoacyl-[acyl-carrier-protein] synthase II: fabF, IAR37_07675, IAR37_07680.
(10) 3-Oxooctanoyl-[acp] <=> (3R)-3-Hydroxyoctanoyl-[acyl-carrier protein]. (3R)-3-Hydroxyoctanoyl-[acyl-carrier protein] + NADP+ <=> 3-Oxooctanoyl-[acp] + NADPH + H+ (R04536, EC 1.1.1.100). Catalysed by 3-oxoacyl-[acyl-carrier protein] reductase: fabG, IAR37_08200, IAR37_09310, IAR37_12950, IAR37_16090, IAR37_18995, IAR37_22780.
(11) (3R)-3-Hydroxyoctanoyl-[acyl-carrier protein] <=> trans-Oct-2-enoyl-[acp]. (3R)-3-Hydroxyoctanoyl-[acyl-carrier protein] <=> trans-Oct-2-enoyl-[acp] + H2O (R04537, EC 4.2.1.59). Catalysed by 3-hydroxyacyl-[acyl-carrier protein] dehydratase / trans-2-decenoyl-[acyl-carrier protein] isomerase: fabA; 3-hydroxyacyl-[acyl-carrier-protein] dehydratase: fabZ.
(12) trans-Oct-2-enoyl-[acp] <=> Octanoyl-[acp]. Octanoyl-[acp] + NAD+ <=> trans-Oct-2-enoyl-[acp] + NADH + H+ (R04958, EC 1.3.1.9). Catalysed by enoyl-[acyl-carrier protein] reductase I: fabI. Alternatively: Octanoyl-[acp] + NADP+ <=> trans-Oct-2-enoyl-[acp] + NADPH + H+ (R04959, EC 1.3.1.10). Catalysed by enoyl-[acyl-carrier protein] reductase I: fabI.
(13) Octanoyl-[acp] + Malonyl-[acyl-carrier protein] => 3-Oxodecanoyl-[acp]. Octanoyl-[acp] + Malonyl-[acyl-carrier protein] <=> 3-Oxodecanoyl-[acp] + CO2 + Acyl-carrier protein (R04960, EC 2.3.1.179, 2.3.1.41). Catalysed by 3-oxoacyl-[acyl-carrier-protein] synthase I: fabB; 3-oxoacyl-[acyl-carrier-protein] synthase II: fabF, IAR37_07675, IAR37_07680.
(14) 3-Oxodecanoyl-[acp] <=> (3R)-3-Hydroxydecanoyl-[acyl-carrier protein]. (3R)-3-Hydroxydecanoyl-[acyl-carrier protein] + NADP+ <=> 3-Oxodecanoyl-[acp] + NADPH (R04534, EC 1.1.1.100). Catalysed by 3-oxoacyl-[acyl-carrier protein] reductase: fabG, IAR37_08200, IAR37_09310, IAR37_12950, IAR37_16090, IAR37_18995, IAR37_22780.
(15) (3R)-3-Hydroxydecanoyl-[acyl-carrier protein] <=> trans-Dec-2-enoyl-[acp]. (3R)-3-Hydroxydecanoyl-[acyl-carrier protein] <=> trans-Dec-2-enoyl-[acp] + H2O (R04535, EC 4.2.1.59). Catalysed by 3-hydroxyacyl-[acyl-carrier protein] dehydratase / trans-2-decenoyl-[acyl-carrier protein] isomerase: fabA; 3-hydroxyacyl-[acyl-carrier-protein] dehydratase: fabZ.
(16) trans-Dec-2-enoyl-[acp] <=> Decanoyl-[acp]. Decanoyl-[acp] + NAD+ <=> trans-Dec-2-enoyl-[acp] + NADH + H+ (R04961, EC 1.3.1.9). Catalysed by enoyl-[acyl-carrier protein] reductase I: fabI. Alternatively: Decanoyl-[acp] + NADP+ <=> trans-Dec-2-enoyl-[acp] + NADPH + H+ (R04962, EC 1.3.1.10). Catalysed by enoyl-[acyl-carrier protein] reductase I: fabI.
(17) Decanoyl-[acp] + Malonyl-[acyl-carrier protein] => 3-Oxododecanoyl-[acp]. Decanoyl-[acp] + Malonyl-[acyl-carrier protein] <=> 3-Oxododecanoyl-[acp] + CO2 + Acyl-carrier protein (R04963, EC 2.3.1.179, 2.3.1.41). Catalysed by 3-oxoacyl-[acyl-carrier-protein] synthase I: fabB; 3-oxoacyl-[acyl-carrier-protein] synthase II: fabF, IAR37_07675, IAR37_07680.
(18) 3-Oxododecanoyl-[acp] <=> (3R)-3-Hydroxydodecanoyl-[acyl-carrier protein]. (3R)-3-Hydroxydodecanoyl-[acyl-carrier protein] + NADP+ <=> 3-Oxododecanoyl-[acp] + NADPH + H+ (R04964, EC 1.1.1.100). Catalysed by 3-oxoacyl-[acyl-carrier protein] reductase: fabG, IAR37_08200, IAR37_09310, IAR37_12950, IAR37_16090, IAR37_18995, IAR37_22780.
(19) (3R)-3-Hydroxydodecanoyl-[acyl-carrier protein] <=> trans-Dodec-2-enoyl-[acp]. (3R)-3-Hydroxydodecanoyl-[acyl-carrier protein] <=> trans-Dodec-2-enoyl-[acp] + H2O (R04965, EC 4.2.1.59). Catalysed by 3-hydroxyacyl-[acyl-carrier protein] dehydratase / trans-2-decenoyl-[acyl-carrier protein] isomerase: fabA; 3-hydroxyacyl-[acyl-carrier-protein] dehydratase: fabZ.
(20) trans-Dodec-2-enoyl-[acp] <=> Dodecanoyl-[acyl-carrier protein]. Dodecanoyl-[acyl-carrier protein] + NAD+ <=> trans-Dodec-2-enoyl-[acp] + NADH + H+ (R04724, EC 1.3.1.9). Catalysed by enoyl-[acyl-carrier protein] reductase I: fabI. Alternatively: Dodecanoyl-[acyl-carrier protein] + NADP+ <=> trans-Dodec-2-enoyl-[acp] + NADPH + H+ (R04725, EC 1.3.1.10). Catalysed by enoyl-[acyl-carrier protein] reductase I: fabI.
(21) Dodecanoyl-[acyl-carrier protein] + Malonyl-[acyl-carrier protein] => 3-Oxotetradecanoyl-[acp]. Dodecanoyl-[acyl-carrier protein] + Malonyl-[acyl-carrier protein] <=> 3-Oxotetradecanoyl-[acp] + CO2 + Acyl-carrier protein (R04726, EC 2.3.1.179, 2.3.1.41). Catalysed by 3-oxoacyl-[acyl-carrier-protein] synthase I: fabB; 3-oxoacyl-[acyl-carrier-protein] synthase II: fabF, IAR37_07675, IAR37_07680.
(22) 3-Oxotetradecanoyl-[acp] <=> (3R)-3-Hydroxytetradecanoyl-[acyl-carrier protein]. (3R)-3-Hydroxytetradecanoyl-[acyl-carrier protein] + NADP+ <=> 3-Oxotetradecanoyl-[acp] + NADPH + H+ (R04566, EC 1.1.1.100). Catalysed by 3-oxoacyl-[acyl-carrier protein] reductase: fabG, IAR37_08200, IAR37_09310, IAR37_12950, IAR37_16090, IAR37_18995, IAR37_22780.
(23) (3R)-3-Hydroxytetradecanoyl-[acyl-carrier protein] <=> trans-Tetradec-2-enoyl-[acp]. (3R)-3-Hydroxytetradecanoyl-[acyl-carrier protein] <=> trans-Tetradec-2-enoyl-[acp] + H2O (R04568, EC 4.2.1.59). Catalysed by 3-hydroxyacyl-[acyl-carrier protein] dehydratase / trans-2-decenoyl-[acyl-carrier protein] isomerase: fabA; 3-hydroxyacyl-[acyl-carrier-protein] dehydratase: fabZ.
(24) trans-Tetradec-2-enoyl-[acp] <=> Tetradecanoyl-[acp]. Tetradecanoyl-[acp] + NAD+ <=> trans-Tetradec-2-enoyl-[acp] + NADH + H+ (R04966, EC 1.3.1.9). Catalysed by enoyl-[acyl-carrier protein] reductase I: fabI. Alternatively: Tetradecanoyl-[acp] + NADP+ <=> trans-Tetradec-2-enoyl-[acp] + NADPH + H+ (R04967, EC 1.3.1.10). Catalysed by enoyl-[acyl-carrier protein] reductase I: fabI.
(25) Tetradecanoyl-[acp] + Malonyl-[acyl-carrier protein] => 3-Oxohexadecanoyl-[acp]. Tetradecanoyl-[acp] + Malonyl-[acyl-carrier protein] <=> 3-Oxohexadecanoyl-[acp] + CO2 + Acyl-carrier protein (R04968, EC 2.3.1.179, 2.3.1.41). Catalysed by 3-oxoacyl-[acyl-carrier-protein] synthase I: fabB; 3-oxoacyl-[acyl-carrier-protein] synthase II: fabF, IAR37_07675, IAR37_07680.
(26) 3-Oxohexadecanoyl-[acp] <=> (3R)-3-Hydroxypalmitoyl-[acyl-carrier protein]. (3R)-3-Hydroxypalmitoyl-[acyl-carrier protein] + NADP+ <=> 3-Oxohexadecanoyl-[acp] + NADPH + H+ (R04543, EC 1.1.1.100). Catalysed by 3-oxoacyl-[acyl-carrier protein] reductase: fabG, IAR37_08200, IAR37_09310, IAR37_12950, IAR37_16090, IAR37_18995, IAR37_22780.
(27) (3R)-3-Hydroxypalmitoyl-[acyl-carrier protein] <=> trans-Hexadec-2-enoyl-[acp]. (3R)-3-Hydroxypalmitoyl-[acyl-carrier protein] <=> trans-Hexadec-2-enoyl-[acp] + H2O (R04544, EC 4.2.1.59). Catalysed by 3-hydroxyacyl-[acyl-carrier protein] dehydratase / trans-2-decenoyl-[acyl-carrier protein] isomerase: fabA; 3-hydroxyacyl-[acyl-carrier-protein] dehydratase: fabZ.
(28) trans-Hexadec-2-enoyl-[acp] <=> Hexadecanoyl-[acp]. Hexadecanoyl-[acp] + NAD+ <=> trans-Hexadec-2-enoyl-[acp] + NADH + H+ (R04969, EC 1.3.1.9). Catalysed by enoyl-[acyl-carrier protein] reductase I: fabI. Alternatively: Hexadecanoyl-[acp] + NADP+ <=> trans-Hexadec-2-enoyl-[acp] + NADPH + H+ (R04970, EC 1.3.1.10). Catalysed by enoyl-[acyl-carrier protein] reductase I: fabI.

[Fatty acid biosynthesis, initiation (module M00082, complete in this genome)]
(1) Acetyl-CoA <=> Malonyl-CoA. ATP + Acetyl-CoA + HCO3- <=> ADP + Orthophosphate + Malonyl-CoA (R00742, EC 6.4.1.2). Catalysed by acetyl-CoA carboxylase, biotin carboxylase subunit: accC (IAR37_07930); acetyl-CoA carboxylase carboxyl transferase subunit alpha: IAR37_01665; acetyl-CoA carboxylase carboxyl transferase subunit beta: IAR37_02200; acetyl-CoA carboxylase biotin carboxyl carrier protein: IAR37_07935.
(2) Malonyl-CoA => Malonyl-[acyl-carrier protein]. Malonyl-CoA + Acyl-carrier protein <=> CoA + Malonyl-[acyl-carrier protein] (R01626, EC 2.3.1.39). Catalysed by [acyl-carrier-protein] S-malonyltransferase: fabD (IAR37_05535).
(3) From the substrate of step 1: Acetyl-CoA => Acetyl-[acyl-carrier protein]. Reaction R01624. No gene is listed for this step.
(4) Acetyl-[acyl-carrier protein] + Malonyl-[acyl-carrier protein] => Acetoacetyl-[acp]. Reaction R04355 (fabB, fabF, IAR37_07675, IAR37_07680), as in step 1 of module M00083.
Alternative to steps 3-4: Acetyl-CoA + Malonyl-[acyl-carrier protein] => Acetoacetyl-[acp]. Acetyl-CoA + Malonyl-[acyl-carrier protein] <=> Acetoacetyl-[acp] + CoA + CO2 (R10707, EC 2.3.1.180). Catalysed by 3-oxoacyl-[acyl-carrier-protein] synthase III: IAR37_06965, IAR37_21040.

[Further reactions]
Hexadecanoic acid => Palmitoyl-CoA. ATP + Hexadecanoic acid + CoA <=> AMP + Palmitoyl-CoA + Diphosphate (R01280, EC 6.2.1.3). Catalysed by long-chain-fatty-acid---CoA ligase: IAR37_04545.
Acyl-[acyl-carrier protein] + Malonyl-[acyl-carrier protein] => 3-Oxoacyl-[acyl-carrier protein]. Acyl-[acyl-carrier protein] + Malonyl-[acyl-carrier protein] <=> 3-Oxoacyl-[acyl-carrier protein] + CO2 + Acyl-carrier protein (R02768, EC 2.3.1.179, 2.3.1.41). Catalysed by 3-oxoacyl-[acyl-carrier-protein] synthase I: fabB; 3-oxoacyl-[acyl-carrier-protein] synthase II: fabF, IAR37_07675, IAR37_07680.
3-Oxoacyl-[acyl-carrier protein] <=> (3R)-3-Hydroxyacyl-[acyl-carrier protein]. (3R)-3-Hydroxyacyl-[acyl-carrier protein] + NADP+ <=> 3-Oxoacyl-[acyl-carrier protein] + NADPH + H+ (R02767, EC 1.1.1.100). Catalysed by 3-oxoacyl-[acyl-carrier protein] reductase: fabG, IAR37_08200, IAR37_09310, IAR37_12950, IAR37_16090, IAR37_18995, IAR37_22780.
(3R)-3-Hydroxyacyl-[acyl-carrier protein] <=> trans-2,3-Dehydroacyl-[acyl-carrier protein]. (3R)-3-Hydroxyacyl-[acyl-carrier protein] <=> trans-2,3-Dehydroacyl-[acyl-carrier protein] + H2O (R10208, EC 4.2.1.59). Catalysed by 3-hydroxyacyl-[acyl-carrier protein] dehydratase / trans-2-decenoyl-[acyl-carrier protein] isomerase: fabA; 3-hydroxyacyl-[acyl-carrier-protein] dehydratase: fabZ.
trans-2,3-Dehydroacyl-[acyl-carrier protein] <=> Acyl-[acyl-carrier protein]. Acyl-[acyl-carrier protein] + NAD+ <=> trans-2,3-Dehydroacyl-[acyl-carrier protein] + NADH + H+ (R01403, EC 1.3.1.9). Catalysed by enoyl-[acyl-carrier protein] reductase I: fabI.
trans-2,3-Dehydroacyl-[acyl-carrier protein] <=> Acyl-[acyl-carrier protein]. Acyl-[acyl-carrier protein] + NADP+ <=> trans-2,3-Dehydroacyl-[acyl-carrier protein] + NADPH + H+ (R01404, EC 1.3.1.10). Catalysed by enoyl-[acyl-carrier protein] reductase I: fabI.
Hexadecanoyl-[acp] + Malonyl-[acyl-carrier protein] => 3-Oxostearoyl-[acp]. Hexadecanoyl-[acp] + Malonyl-[acyl-carrier protein] <=> 3-Oxostearoyl-[acp] + Acyl-carrier protein + CO2 (R07762, EC 2.3.1.179, 2.3.1.41). Catalysed by 3-oxoacyl-[acyl-carrier-protein] synthase I: fabB; 3-oxoacyl-[acyl-carrier-protein] synthase II: fabF, IAR37_07675, IAR37_07680.
3-Oxostearoyl-[acp] <=> (3R)-3-Hydroxyoctadecanoyl-[acyl-carrier protein]. 3-Oxostearoyl-[acp] + NADPH + H+ <=> (3R)-3-Hydroxyoctadecanoyl-[acyl-carrier protein] + NADP+ (R07763, EC 1.1.1.100). Catalysed by 3-oxoacyl-[acyl-carrier protein] reductase: fabG, IAR37_08200, IAR37_09310, IAR37_12950, IAR37_16090, IAR37_18995, IAR37_22780.
(3R)-3-Hydroxyoctadecanoyl-[acyl-carrier protein] <=> (2E)-Octadecenoyl-[acp]. (3R)-3-Hydroxyoctadecanoyl-[acyl-carrier protein] <=> (2E)-Octadecenoyl-[acp] + H2O (R07764, EC 2.3.1.-, 4.2.1.-). Catalysed by 3-hydroxyacyl-[acyl-carrier-protein] dehydratase: fabZ.
(2E)-Octadecenoyl-[acp] <=> Octadecanoyl-[acyl-carrier protein]. (2E)-Octadecenoyl-[acp] + NADH + H+ <=> Octadecanoyl-[acyl-carrier protein] + NAD+ (R07765, EC 1.3.1.9). Catalysed by enoyl-[acyl-carrier protein] reductase I: fabI.
trans-Dec-2-enoyl-[acp] <=> cis-Dec-3-enoyl-[acp] (R07639, EC 5.3.3.14). Catalysed by 3-hydroxyacyl-[acyl-carrier protein] dehydratase / trans-2-decenoyl-[acyl-carrier protein] isomerase: fabA.
Long-chain fatty acid => Long-chain acyl-CoA. ATP + Long-chain fatty acid + CoA <=> AMP + Diphosphate + Long-chain acyl-CoA (R00390, EC 6.2.1.3). Catalysed by long-chain-fatty-acid---CoA ligase: IAR37_04545.

[Other genes on the map]
IAR37_05545: acyl carrier protein [K02078]

[Modules complete in this genome]
beta-Oxidation, acyl-CoA synthesis (M00086)
Fatty acid biosynthesis, initiation (M00082)
Fatty acid biosynthesis, elongation (M00083)
